L-proline biosynthesis in Cohnella nanjingensis

Class: Amino-acid biosynthesis. Proteins placed by automatic annotation (unreviewed entries).

Sub-pathway: L-glutamate 5-semialdehyde from L-glutamate
Step 1 of 2: glutamate 5-kinase (EC 2.7.2.11). Genes: proB (H7C19_25675, A0A7X0RUY8)
  L-glutamate + ATP = L-glutamyl 5-phosphate + ADP [RHEA:14877]
Step 2 of 2: glutamate-5-semialdehyde dehydrogenase (EC 1.2.1.41). Genes: proA (H7C19_25680, A0A7X0RV22)
  L-glutamate 5-semialdehyde + phosphate + NADP(+) = L-glutamyl 5-phosphate + NADPH + H(+) [RHEA:19541]

Sub-pathway: L-glutamate 5-semialdehyde from L-ornithine
Step 1 of 1: ornithine aminotransferase (EC 2.6.1.13). Genes: rocD (H7C19_03480, A0A7X0VEN5)
  a 2-oxocarboxylate + L-ornithine = L-glutamate 5-semialdehyde + an L-alpha-amino acid [RHEA:13877]

Sub-pathway: L-proline from L-glutamate 5-semialdehyde
Step 1 of 1: pyrroline-5-carboxylate reductase (EC 1.5.1.2). Genes: proC (H7C19_25685, A0A7X0VHE3), proC (H7C19_24995, A0A7X0VHJ1)
  L-proline + NADP(+) = (S)-1-pyrroline-5-carboxylate + NADPH + 2 H(+) [RHEA:14109]
  L-proline + NAD(+) = (S)-1-pyrroline-5-carboxylate + NADH + 2 H(+) [RHEA:14105]
